Organism: Abyssibius alkaniclasticus 960558, genome GCF_020447305.1 (Alphaproteobacteria); 21 of 24 orthologous groups of one pathway present.

- CysG, Uroporphyrinogen-III C-methyltransferase (COG0007; EC 2.1.1.107): LGT41_RS00200 (WP_274127972.1, 275 aa), LGT41_RS04645 (WP_274128911.1, 333 aa)
- CobF, Precorrin-2 methylase (COG2243; EC 2.1.1.130): LGT41_RS00215 (WP_274127975.1, 233 aa)
- CobJ, Precorrin-3B methylase (COG1010; EC 2.1.1.131): LGT41_RS00210 (WP_274127974.1, 627 aa)
- CobM, Precorrin-4 methylase (COG2875; EC 2.1.1.133;EC 2.1.1.271): LGT41_RS00205 (WP_274127973.1, 255 aa)
- CobK, Precorrin-6x reductase (COG2099; EC 1.3.1.54): LGT41_RS05755 (WP_274129159.1, 234 aa), LGT41_RS12545 (WP_274127230.1, 211 aa)
- CobL, Precorrin-6B methylase 1 (COG2241; EC 2.1.1.132): LGT41_RS00220 (WP_274127976.1, 399 aa)
- CobL, Precorrin-6B methylase 2 (COG2242; EC 2.1.1.132): LGT41_RS00220 (WP_274127976.1, 399 aa)
- CobH, Precorrin-8X methylmutase CbiC/CobH (COG2082; EC 5.4.99.61): LGT41_RS00225 (WP_274127977.1, 208 aa)
- CobB, Cobyrinic acid a,c-diamide synthase (COG1797; EC 6.3.5.9;EC6.3.5.11): LGT41_RS00195 (WP_274127971.1, 441 aa)
- CobN, Cobalamin biosynthesis protein CobN, Mg-chelatase (COG1429; EC 6.6.1.2): LGT41_RS05785 (WP_274129165.1, 1246 aa)
- CobT2, Cobalamin biosynthesis cobaltochelatase CobT subunit (COG4547; EC 6.6.1.2): LGT41_RS08955 (WP_274126534.1, 622 aa)
- BtuR, ATP:corrinoid adenosyltransferase (COG2109; EC 2.5.1.17): LGT41_RS05800 (WP_274129168.1, 202 aa)
- PduO, Cob(II)alamin adenosyltransferase (COG2096; EC 2.5.1.17): LGT41_RS00430 (WP_274128025.1, 190 aa)
- CobQ, Cobyric acid synthase (COG1492; EC 6.3.5.10): LGT41_RS02540 (WP_274128460.1, 482 aa)
- CbiB, Cobalamin biosynthesis protein CobD/CbiB (COG1270; EC 6.3.1.10): LGT41_RS00915 (WP_274128119.1, 311 aa)
- CobU, Adenosyl cobinamide kinase/adenosyl cobinamide phosphate guanylyltransferase (COG2087; EC 2.7.7.62;EC 2.7.1.156): LGT41_RS04880 (WP_274128969.1, 176 aa)
- CobS, Cobalamin synthase CobS (adenosylcobinamide-GDP ribazoletransferase) (COG0368; EC 2.7.8.26): LGT41_RS14625 (WP_274127654.1, 249 aa)
- SirB, Sirohydrochlorin ferrochelatase (COG2138; EC 4.99.1.3): LGT41_RS00230 (WP_274127978.1, 382 aa)
- CbiG, Cobalt-precorrin 5A hydrolase (COG2073; EC 3.7.1.12): LGT41_RS00210 (WP_274127974.1, 627 aa)
- CbiD, Cobalt-precorrin-5B methyltransferase (COG1903; EC 2.1.1.195): LGT41_RS05750 (WP_274129158.1, 353 aa)
- CobT, NaMN:DMB phosphoribosyltransferase (COG2038; EC 2.4.2.21): LGT41_RS14620 (WP_274127653.1, 342 aa)
Not found in this genome: CobY (COG2266), CbiK (COG4822), CbiZ (COG1865)

Pathway or system: Cobalamine/B12 biosynthesis.
